Vitamin B6 metabolism - Planococcus rifietoensis
KEGG pathway prt00750
Organism: Planococcus rifietoensis (Prokaryotes > Bacteria > Bacilli > Planococcus)
The steps and any description are KEGG's general ones. This genome's genes are matched to them by orthology.
Class: Metabolism > Metabolism of cofactors and vitamins

[Reactions]
  D-Ribose 5-phosphate + D-Glyceraldehyde 3-phosphate + L-Glutamine => Pyridoxal phosphate. D-Ribose 5-phosphate + D-Glyceraldehyde 3-phosphate + L-Glutamine <=> Pyridoxal phosphate + L-Glutamate + 3 H2O + Orthophosphate (R10089, EC 4.3.3.6). Catalysed by pyridoxal 5'-phosphate synthase pdxS subunit: AUC31_10235; pyridoxal 5'-phosphate synthase pdxT subunit: AUC31_10230.
  O-Phospho-4-hydroxy-L-threonine => 4-Hydroxy-L-threonine. O-Phospho-4-hydroxy-L-threonine + H2O <=> 4-Hydroxy-L-threonine + Orthophosphate (R05086, EC 4.2.3.1). Catalysed by threonine synthase: AUC31_16045.
  Pyridoxal => Pyridoxal phosphate. ATP + Pyridoxal <=> ADP + Pyridoxal phosphate (R00174, EC 2.7.1.35). Catalysed by pyridoxine kinase: AUC31_13815.
  Pyridoxine => Pyridoxine phosphate. ATP + Pyridoxine <=> ADP + Pyridoxine phosphate (R01909, EC 2.7.1.35). Catalysed by pyridoxine kinase: AUC31_13815.
  Pyridoxamine => Pyridoxamine phosphate. ATP + Pyridoxamine <=> ADP + Pyridoxamine phosphate (R02493, EC 2.7.1.35). Catalysed by pyridoxine kinase: AUC31_13815.

[Modules complete in this genome]
  Pyridoxal phosphate biosynthesis, R5P + glyceraldehyde-3P + glutamine => pyridoxal-P (M00916)
